One subsystem of EMBL GEMs Sanguibacter keddieii DSM 10542, a genome-scale metabolic model of Sanguibacter keddieii DSM 10542: 86 reactions and 58 genes.
The model file names no subsystems; reactions are grouped by the subsystem or pathway that their identifiers have in BiGG, VMH, KEGG or MetaCyc, so a group may be only a fragment of its pathway.

1. Adenosine deaminase, EC 3.5.4.4
   Adenosine + H+ + H2O → Inosine + Ammonium  (cytosol)
   Genes: WP_012866273.1 or WP_012867540.1 or WP_012867965.1

2. Purine-nucleoside phosphorylase (Inosine), EC 2.4.2.15
   Inosine + Phosphate ⇌ Hypoxanthine + Alpha-D-Ribose 1-phosphate  (cytosol)
   Genes: WP_012867531.1

3. Hypoxanthine phosphoribosyltransferase (Hypoxanthine), EC 2.4.2.8
   Hypoxanthine + 5-Phospho-alpha-D-ribose 1-diphosphate → IMP + Diphosphate  (cytosol)
   Genes: WP_012866040.1 or WP_012868174.1

4. Purine-nucleoside phosphorylase (Deoxyinosine), EC 2.4.2.4
   Deoxyinosine + Phosphate ⇌ 2-Deoxy-D-ribose 1-phosphate + Hypoxanthine  (cytosol)
   Genes: WP_012867531.1

5. Deoxyuridine phosphorylase, EC 2.4.2.4
   Deoxyuridine + Phosphate ⇌ 2-Deoxy-D-ribose 1-phosphate + Uracil  (cytosol)

6. Purine-nucleoside phosphorylase (Deoxyadenosine), EC 2.4.2.1
   Deoxyadenosine + Phosphate ⇌ 2-Deoxy-D-ribose 1-phosphate + Adenine  (cytosol)
   Genes: WP_012867531.1

7. Purine-nucleoside phosphorylase (Deoxyguanosine), EC 2.4.2.4
   Deoxyguanosine + Phosphate ⇌ 2-Deoxy-D-ribose 1-phosphate + Guanine  (cytosol)
   Genes: WP_012867531.1

8. Thymidine phosphorylase, EC 2.4.2.4
   Phosphate + Thymidine ⇌ 2-Deoxy-D-ribose 1-phosphate + Thymine  (cytosol)
   Genes: WP_012867544.1

9. Guanine phosphoribosyltransferase, EC 2.4.2.8
   Guanine + 5-Phospho-alpha-D-ribose 1-diphosphate → GMP + Diphosphate  (cytosol)
   Genes: WP_012866040.1 or WP_012866753.1 or WP_012868174.1

10. Guanylate kinase (GMP:ATP), EC 2.7.4.8
   ATP + GMP ⇌ ADP + GDP  (cytosol)
   Genes: WP_012866799.1

11. Purine-nucleoside phosphorylase (Guanosine), EC 2.4.2.15
   Guanosine + Phosphate ⇌ Guanine + Alpha-D-Ribose 1-phosphate  (cytosol)
   Genes: WP_012867531.1

12. Purine-nucleoside phosphorylase (Adenosine), EC 2.4.2.1
   Adenosine + Phosphate ⇌ Adenine + Alpha-D-Ribose 1-phosphate  (cytosol)
   Genes: WP_012867531.1

13. Adenine deaminase, EC 3.5.4.2
   Adenine + H+ + H2O → Hypoxanthine + Ammonium  (cytosol)
   Genes: WP_012865132.1

14. Adenine phosphoribosyltransferase, EC 2.4.2.8
   Adenine + 5-Phospho-alpha-D-ribose 1-diphosphate → AMP + Diphosphate  (cytosol)
   Genes: WP_012866753.1

15. Purine-nucleoside phosphorylase (Xanthosine), EC 2.4.2.1
   Phosphate + Xanthosine ⇌ Alpha-D-Ribose 1-phosphate + Xanthine  (cytosol)
   Genes: WP_012867531.1

16. Pyrimidine-nucleoside phosphorylase (uracil), EC 2.4.2.3
   Phosphate + Uridine ⇌ Alpha-D-Ribose 1-phosphate + Uracil  (cytosol)

17. Pyrimidine oxygenase
   H+ + Nicotinamide adenine dinucleotide - reduced + O2 + Uracil → Nicotinamide adenine dinucleotide + Ureidoacrylate peracid  (cytosol)
   Genes: (WP_012865247.1 and WP_012865251.1) or (WP_012865247.1 and WP_012868385.1)

18. Peroxyureidoacrylate hydrolase, EC 3.5.1.110
   H2O + Ureidoacrylate peracid → Carbamate + H+ + Peroxyaminoacrylate  (cytosol)
   Genes: WP_012866717.1

19. Carbamate deaminase, EC 4.2.1.104
   Carbamate + 2 H+ → CO2 + Ammonium  (cytosol)
   Genes: none (spontaneous)

20. Peroxyaminoacrylate reductase
   Nicotinamide adenine dinucleotide - reduced + Peroxyaminoacrylate → 3-Aminoacrylate + H2O + Nicotinamide adenine dinucleotide  (cytosol)

21. 3-aminoacrylate hydrolase, EC 3.5.1.-
   3-Aminoacrylate + H+ + H2O → Malonate semialdehyde + Ammonium  (cytosol)
   Genes: WP_012867652.1

22. Uracil phosphoribosyltransferase, EC 2.4.2.9
   5-Phospho-alpha-D-ribose 1-diphosphate + Uracil → Diphosphate + UMP  (cytosol)
   Genes: WP_012865483.1 or WP_012866791.1

23. UMP kinase, EC 2.7.4.4
   ATP + UMP ⇌ ADP + UDP  (cytosol)
   Genes: WP_042438010.1 or WP_081448080.1

24. Xanthine phosphoribosyltransferase, EC 2.4.2.8
   5-Phospho-alpha-D-ribose 1-diphosphate + Xanthine → Diphosphate + Xanthosine 5'-phosphate  (cytosol)
   Genes: WP_012866040.1

25. Adenylate kinase, EC 2.7.4.3
   AMP + ATP ⇌ 2 ADP  (cytosol)
   Genes: WP_012867923.1

26. Adentylate kinase (GTP), EC 2.7.4.4
   AMP + GTP ⇌ ADP + GDP  (cytosol)
   Genes: WP_012867923.1

27. ADPribose diphosphatase, EC 3.6.1.13
   ADPribose + H2O → AMP + 2 H+ + Alpha-D-Ribose 5-phosphate  (cytosol)
   Genes: WP_012865094.1 or WP_012866508.1 or WP_012867195.1 or WP_012868675.1 or WP_012868741.1

28. Ap4A synthetase, EC 2.7.7
   2 ATP + H+ → P1,P4-Bis(5'-adenosyl) tetraphosphate + Diphosphate  (cytosol)
   Genes: WP_012868161.1

29. Ap4A hydrolase, EC 3.6.1.41
   P1,P4-Bis(5'-adenosyl) tetraphosphate + H2O → 2 ADP + 2 H+  (cytosol)
   Genes: WP_012868714.1

30. ATP amine hydrolysis (spontaneous), EC 3.5.4.18
   ATP + H+ + H2O → ITP + Ammonium  (cytosol)
   Genes: none (spontaneous)

31. Adentylate kinase (ITP)
   AMP + ITP ⇌ ADP + IDP  (cytosol)
   Genes: WP_012867923.1

32. Nucleoside-triphosphatase (ITP), EC 3.6.1.5
   H2O + ITP → H+ + IDP + Phosphate  (cytosol)
   Genes: WP_012865965.1 or WP_012868622.1

33. Nucleoside triphosphate pyrophosphorylase (itp), EC 3.6.1.8
   H2O + ITP → H+ + IMP + Diphosphate  (cytosol)
   Genes: WP_012867479.1

34. Cytosine deaminase, EC 3.5.4.1
   Cytosine + H+ + H2O → Ammonium + Uracil  (cytosol)
   Genes: WP_012865484.1 or WP_012866722.1 or WP_012867773.1

35. Cytidine deaminase, EC 3.5.4.5
   Cytidine + H+ + H2O → Ammonium + Uridine  (cytosol)
   Genes: WP_012867545.1

36. Uridine kinase  ATPUridine, EC 2.7.1.48
   ATP + Uridine → ADP + H+ + UMP  (cytosol)
   Genes: WP_012867897.1

37. Uridine kinase (GTP:Uridine), EC 2.7.1.48
   GTP + Uridine → GDP + H+ + UMP  (cytosol)
   Genes: WP_012867897.1

38. ATP:cytidine 5'-phosphotransferase, EC 2.7.1.48
   ATP + Cytidine → ADP + CMP + H+  (cytosol)
   Genes: WP_012867897.1

39. Cytidine kinase (GTP), EC 2.7.1.48
   Cytidine + GTP → CMP + GDP + H+  (cytosol)
   Genes: WP_012867897.1

40. Cytidylate kinase (CMP), EC 2.7.4.25
   ATP + CMP ⇌ ADP + CDP  (cytosol)
   Genes: WP_081448080.1

41. Nucleoside-diphosphate kinase (ATP:CDP), EC 2.7.4.6
   ATP + CDP ⇌ ADP + CTP  (cytosol)
   Genes: WP_012867367.1

42. Nucleoside-triphosphatase (CTP), EC 3.6.1.5
   CTP + H2O → CDP + H+ + Phosphate  (cytosol)
   Genes: WP_012865965.1 or WP_012868622.1

43. Ribonucleoside-diphosphate reductase (CDP), EC 1.17.4.1
   CDP + Reduced thioredoxin → DCDP + H2O + Oxidized thioredoxin  (cytosol)
   Genes: WP_012867471.1 or (WP_012866039.1 and WP_042437791.1)

44. Cytidylate kinase (dCMP), EC 2.7.4.25
   ATP + DCMP ⇌ ADP + DCDP  (cytosol)
   Genes: WP_081448080.1

45. Nucleoside-diphosphate kinase (ATP:dCDP), EC 2.7.4.6
   ATP + DCDP ⇌ ADP + DCTP  (cytosol)
   Genes: WP_012867367.1

46. DCTP deaminase, EC 3.5.4.13
   DCTP + H+ + H2O → DUTP + Ammonium  (cytosol)
   Genes: WP_012868504.1

47. DUTP diphosphatase, EC 3.6.1.23
   DUTP + H2O → DUMP + H+ + Diphosphate  (cytosol)
   Genes: WP_012866616.1

48. Thymidylate synthase, EC 2.1.1.45
   DUMP + 5,10-Methylenetetrahydrofolate → 7,8-Dihydrofolate + DTMP  (cytosol)
   Genes: WP_042438003.1

49. DTMP kinase, EC 2.7.4.9
   ATP + DTMP ⇌ ADP + DTDP  (cytosol)
   Genes: WP_012868222.1

50. Nucleoside-diphosphate kinase (ATP:dTDP), EC 2.7.4.6
   ATP + DTDP ⇌ ADP + DTTP  (cytosol)
   Genes: WP_012867367.1

51. Nucleoside triphosphate pyrophosphorylase (dttp), EC 3.6.1.19
   DTTP + H2O → DTMP + H+ + Diphosphate  (cytosol)
   Genes: WP_012865806.1

52. Uridylate kinase (dUMP), EC 2.7.4.9
   ATP + DUMP ⇌ ADP + DUDP  (cytosol)
   Genes: WP_012868222.1 or WP_081448080.1

53. Nucleoside-diphosphate kinase (ATP:dUDP), EC 2.7.4.6
   ATP + DUDP ⇌ ADP + DUTP  (cytosol)
   Genes: WP_012867367.1

54. Nucleoside triphosphate pyrophosphorylase (dctp), EC 3.6.1.65
   DCTP + H2O → DCMP + H+ + Diphosphate  (cytosol)
   Genes: WP_012865806.1 or WP_012868314.1 or WP_012868675.1

55. Nucleoside triphosphate pyrophosphorylase (ctp), EC 3.6.1.8
   CTP + H2O → CMP + H+ + Diphosphate  (cytosol)
   Genes: WP_012865806.1 or WP_012868314.1 or WP_012868675.1

56. Ribonucleoside triphosphate reductase  CTP, EC 1.17.4.2
   CTP + Reduced thioredoxin → DCTP + H2O + Oxidized thioredoxin  (cytosol)
   Genes: WP_012867137.1

57. Deoxyadenosine deaminase, EC 3.5.4.4
   Deoxyadenosine + H+ + H2O → Deoxyinosine + Ammonium  (cytosol)
   Genes: WP_012866273.1 or WP_012867965.1

58. Diguanylate cyclase
   2 GTP → 2 Diphosphate + Cyclic diguanosine monophosphate  (cytosol)
   Genes: WP_012866674.1 or WP_012867657.1 or WP_012868113.1 or WP_012868748.1 or WP_042438188.1

59. Deoxyuridine kinase (ATP:Deoxyuridine), EC 2.7.1.21
   ATP + Deoxyuridine → ADP + DUMP + H+  (cytosol)
   Genes: WP_012866300.1

60. GTP diphosphohydrolase, EC 3.6.1.5
   GTP + 2 H2O → GMP + 2 H+ + 2 Phosphate  (cytosol)
   Genes: WP_012866754.1

61. GTP amine hydrolysis (spontaneous)
   GTP + H+ + H2O → Ammonium + XTP  (cytosol)
   Genes: none (spontaneous)

62. Nucleoside triphosphate pyrophosphorylase (xtp), EC 3.6.1.66
   H2O + XTP → H+ + Diphosphate + Xanthosine 5'-phosphate  (cytosol)
   Genes: WP_012867479.1

63. Linear diguanylate phosphodiesterase
   H2O + 5-Phosphoguanylyl(3->5)guanosine → 2 GMP + H+  (cytosol)

64. Nucleoside-diphosphate kinase (ATP:GDP), EC 2.7.4.6
   ATP + GDP ⇌ ADP + GTP  (cytosol)
   Genes: WP_012867367.1

65. Nucleoside-diphosphate kinase (ATP:UDP), EC 2.7.4.6
   ATP + UDP ⇌ ADP + UTP  (cytosol)
   Genes: WP_012867367.1

66. Nucleoside triphosphate pyrophosphorylase (utp), EC 3.6.1.8
   H2O + UTP → H+ + Diphosphate + UMP  (cytosol)
   Genes: WP_012865806.1

67. Ribonucleoside triphosphate reductase  UTP, EC 1.17.4.2
   Reduced thioredoxin + UTP → DUTP + H2O + Oxidized thioredoxin  (cytosol)
   Genes: WP_012867137.1

68. Nicotinate-nucleotide adenylyltransferase, EC 2.7.7.18
   ATP + H+ + Nicotinate D-ribonucleotide ⇌ Deamino-NAD+ + Diphosphate  (cytosol)
   Genes: WP_012866159.1

69. 5'-nucleotidase (UMP), EC 3.1.3.5
   H2O + UMP → Phosphate + Uridine  (periplasm)
   Genes: WP_012868316.1

70. Nucleoside-triphosphatase (GTP), EC 3.6.5.6
   GTP + H2O → GDP + H+ + Phosphate  (cytosol)
   Genes: WP_012865965.1 or WP_012868622.1

71. Nucleoside triphosphate pyrophosphorylase (gtp), EC 3.6.1.8
   GTP + H2O → GMP + H+ + Diphosphate  (cytosol)
   Genes: WP_012865806.1 or WP_012867524.1

72. Nucleoside triphosphate pyrophosphorylase (atp), EC 3.6.1.8
   ATP + H2O → AMP + H+ + Diphosphate  (cytosol)
   Genes: WP_012865806.1

73. Nucleoside triphosphate tripolyhydrolase
   GTP + H2O → Guanosine + Inorganic triphosphate  (cytosol)
   Genes: WP_012866399.1

74. Ribonucleoside-diphosphate reductase (ADP), EC 1.17.4.1
   ADP + Reduced thioredoxin → DADP + H2O + Oxidized thioredoxin  (cytosol)
   Genes: WP_012867471.1

75. Deoxyadenylate kinase, EC 2.7.4.3
   ATP + DAMP ⇌ ADP + DADP  (cytosol)
   Genes: WP_081448047.1

76. Nucleoside-diphosphate kinase (ATP:dADP), EC 2.7.4.6
   ATP + DADP ⇌ ADP + DATP  (cytosol)
   Genes: WP_012867367.1

77. Nucleoside triphosphate pyrophosphorylase (datp), EC 3.6.1.19
   DATP + H2O → DAMP + H+ + Diphosphate  (cytosol)
   Genes: WP_012865806.1

78. Ribonucleoside-diphosphate reductase (GDP), EC 1.17.4.1
   GDP + Reduced thioredoxin → DGDP + H2O + Oxidized thioredoxin  (cytosol)
   Genes: WP_012867471.1 or (WP_012866039.1 and WP_042437791.1)

79. Deoxyguanylate kinase (dGMP:ATP), EC 2.7.4.8
   ATP + DGMP ⇌ ADP + DGDP  (cytosol)
   Genes: WP_012866799.1

80. Nucleoside-diphosphate kinase (ATP:dGDP), EC 2.7.4.6
   ATP + DGDP ⇌ ADP + DGTP  (cytosol)
   Genes: WP_012867367.1

81. Nucleoside triphosphate pyrophosphorylase (dgtp), EC 3.6.1.19
   DGTP + H2O → DGMP + H+ + Diphosphate  (cytosol)
   Genes: WP_012865806.1 or WP_012867524.1

82. Nucleoside triphosphate tripolyhydrolase, EC 3.1.5.1
   DGTP + H2O → Deoxyguanosine + Inorganic triphosphate  (cytosol)
   Genes: WP_012866399.1

83. Ribonucleoside-diphosphate reductase (UDP), EC 1.17.4.1
   Reduced thioredoxin + UDP → DUDP + H2O + Oxidized thioredoxin  (cytosol)
   Genes: WP_012867471.1

84. Ribonucleoside triphosphate reductase  ATP, EC 1.17.4.2
   ATP + Reduced thioredoxin → DATP + H2O + Oxidized thioredoxin  (cytosol)
   Genes: WP_012867137.1

85. Ribonucleoside triphosphate reductase  GTP, EC 1.17.4.2
   GTP + Reduced thioredoxin → DGTP + H2O + Oxidized thioredoxin  (cytosol)
   Genes: WP_012867137.1

86. Thymidine kinase (ATP:thymidine), EC 2.7.1.21
   ATP + Thymidine → ADP + DTMP + H+  (cytosol)
   Genes: WP_012866300.1

Genes: WP_012867652.1, WP_012866273.1, WP_012867540.1, WP_012867965.1, WP_012865132.1, WP_012867923.1, WP_012865094.1, WP_012866508.1, WP_012867195.1, WP_012868675.1, WP_012868741.1, WP_012866753.1, WP_012868714.1, WP_012868161.1, WP_012865484.1, WP_012866722.1, WP_012867773.1, WP_012867545.1, WP_012867897.1, WP_081448080.1, WP_081448047.1, WP_012868504.1, WP_012866799.1, WP_012866674.1, WP_012867657.1, WP_012868113.1, WP_012868748.1, WP_042438188.1, WP_012868222.1, WP_012866300.1, WP_012866616.1, WP_012866754.1, WP_012866040.1, WP_012868174.1, WP_012867367.1, WP_012866159.1, WP_012868316.1, WP_012865965.1, WP_012868622.1, WP_012865806.1, WP_012867524.1, WP_012867479.1, WP_012868314.1, WP_012866399.1, WP_012867531.1, WP_012865247.1, WP_012865251.1, WP_012868385.1, WP_012867471.1, WP_012866039.1, WP_042437791.1, WP_012867137.1, WP_012867544.1, WP_042438003.1, WP_042438010.1, WP_012865483.1, WP_012866791.1, WP_012866717.1

Subsystem: Nucleotide Salvage Pathway